MapMan bin: Cellular respiration > oxidative phosphorylation > ATP synthase complex > peripheral MF1 subcomplex > subunit beta
Species: Ostreococcus lucimarinus
Database: MapMan bin assignment (Mercator4 X4, Ensembl Plants 39)
Identifier: 2.4.6.2.2
Parent bin: Cellular respiration > oxidative phosphorylation > ATP synthase complex > peripheral MF1 subcomplex

Genes assigned to this bin (1):
- AtpB (ATP synthase beta chain, mitochondrial precursor)
